Vesicle trafficking > post-Golgi trafficking > clathrin coated vesicle (CCV) machinery > AP-4 vacuole cargo adaptor complex > small subunit sigma (AP4S)
Oropetium thomaeum, MapMan bin assignment (PLAZA 5.0)

Identifier: 22.3.1.5.4
Parent bin: Vesicle trafficking > post-Golgi trafficking > clathrin coated vesicle (CCV) machinery > AP-4 vacuole cargo adaptor complex

Genes assigned to this bin (1):
- Ot_Chr9_g02379
